# Pinene, camphor and geraniol degradation - Sulfitobacter mediterraneus
KEGG pathway smed00907
Organism: Sulfitobacter mediterraneus (Prokaryotes > Bacteria > Alphaproteobacteria > Sulfitobacter)
Derived from the reference map by orthology, which does not show that the pathway is active here.
Class: Metabolism > Metabolism of terpenoids and polyketides

[Reactions]
* 3-Hydroxy-3-(4-methylpent-3-en-1-yl)glutaryl-CoA => 7-Methyl-3-oxo-6-octenoyl-CoA. 3-Hydroxy-3-(4-methylpent-3-en-1-yl)glutaryl-CoA <=> 7-Methyl-3-oxo-6-octenoyl-CoA + Acetate (R08090, EC 4.1.3.4). Catalysed by hydroxymethylglutaryl-CoA lyase: JNX03_06250.
* 7-Methyl-3-oxo-6-octenoyl-CoA => 5-Methylhex-4-enoyl-CoA. 7-Methyl-3-oxo-6-octenoyl-CoA + CoA <=> 5-Methylhex-4-enoyl-CoA + Acetyl-CoA (R08091, EC 2.3.1.16). Catalysed by acetyl-CoA acyltransferase: JNX03_16425.
* (2E)-5-Methylhexa-2,4-dienoyl-CoA => 3-Hydroxy-5-methylhex-4-enoyl-CoA. (2E)-5-Methylhexa-2,4-dienoyl-CoA + H2O <=> 3-Hydroxy-5-methylhex-4-enoyl-CoA (R08093, EC 4.2.1.17). Catalysed by 3-hydroxyacyl-CoA dehydrogenase / enoyl-CoA hydratase / 3-hydroxybutyryl-CoA epimerase: JNX03_09315.
* 3-Hydroxy-5-methylhex-4-enoyl-CoA => 5-Methyl-3-oxo-4-hexenoyl-CoA. 3-Hydroxy-5-methylhex-4-enoyl-CoA + NAD+ <=> 5-Methyl-3-oxo-4-hexenoyl-CoA + NADH + H+ (R08094, EC 1.1.1.35). Catalysed by 3-hydroxyacyl-CoA dehydrogenase / enoyl-CoA hydratase / 3-hydroxybutyryl-CoA epimerase: JNX03_09315.
* 5-Methyl-3-oxo-4-hexenoyl-CoA => 3-Methylcrotonyl-CoA. 5-Methyl-3-oxo-4-hexenoyl-CoA + CoA <=> 3-Methylcrotonyl-CoA + Acetyl-CoA (R08095, EC 2.3.1.16). Catalysed by acetyl-CoA acyltransferase: JNX03_16425.
* cis-2-Methyl-5-isopropylhexa-2,5-dienoyl-CoA => 3-Hydroxy-2,6-dimethyl-5-methylene-heptanoyl-CoA. cis-2-Methyl-5-isopropylhexa-2,5-dienoyl-CoA + H2O <=> 3-Hydroxy-2,6-dimethyl-5-methylene-heptanoyl-CoA (R06411, EC 4.2.1.17). Catalysed by 3-hydroxyacyl-CoA dehydrogenase / enoyl-CoA hydratase / 3-hydroxybutyryl-CoA epimerase: JNX03_09315.
* trans-2-Methyl-5-isopropylhexa-2,5-dienoyl-CoA => 3-Hydroxy-2,6-dimethyl-5-methylene-heptanoyl-CoA. trans-2-Methyl-5-isopropylhexa-2,5-dienoyl-CoA + H2O <=> 3-Hydroxy-2,6-dimethyl-5-methylene-heptanoyl-CoA (R06412, EC 4.2.1.17). Catalysed by 3-hydroxyacyl-CoA dehydrogenase / enoyl-CoA hydratase / 3-hydroxybutyryl-CoA epimerase: JNX03_09315.
